beta-Alanine metabolism - Dreissena polymorpha (zebra mussel)
KEGG pathway dpol00410
Organism: Dreissena polymorpha (zebra mussel) (Eukaryotes > Animals > other Protostomes > Mollusks)
Derived from the reference map by orthology, which does not show that the pathway is active here.
Class: Metabolism > Metabolism of other amino acids

## Pyrimidine degradation, uracil => beta-alanine, thymine => 3-aminoisobutanoate (module M00046, complete in this genome)
(1) Uracil <=> 5,6-Dihydrouracil. 5,6-Dihydrouracil + NADP+ <=> Uracil + NADPH + H+ (R00978, EC 1.3.1.2). Catalysed by dihydropyrimidine dehydrogenase (NADP+): 127855252.
(2) 5,6-Dihydrouracil <=> 3-Ureidopropionate. 5,6-Dihydrouracil + H2O <=> 3-Ureidopropionate (R02269, EC 3.5.2.2). Catalysed by dihydropyrimidinase: 127832087.
(3) 3-Ureidopropionate <=> beta-Alanine. 3-Ureidopropionate + H2O <=> beta-Alanine + CO2 + Ammonia (R00905, EC 3.5.1.6). Catalysed by beta-ureidopropionase: 127872632.
(4) New starting compound: Thymine => (R)-5,6-Dihydrothymine. (R)-5,6-Dihydrothymine + NADP+ <=> Thymine + NADPH + H+ (R01415, EC 1.3.1.2). Catalysed by dihydropyrimidine dehydrogenase (NADP+): 127855252.
(5) (R)-5,6-Dihydrothymine => (R)-3-Ureidoisobutyrate. (R)-5,6-Dihydrothymine + H2O <=> (R)-3-Ureidoisobutyrate (R03055, EC 3.5.2.2). Catalysed by dihydropyrimidinase: 127832087.
(6) (R)-3-Ureidoisobutyrate => (R)-3-Amino-2-methylpropanoate. (R)-3-Ureidoisobutyrate + H2O <=> (R)-3-Amino-2-methylpropanoate + CO2 + Ammonia (R04666, EC 3.5.1.6). Catalysed by beta-ureidopropionase: 127872632.

## Malonate semialdehyde pathway, propanoyl-CoA => acetyl-CoA (module M00013, partly present)
(1) Propanoyl-CoA <=> Propenoyl-CoA. Electron-transferring flavoprotein + Propanoyl-CoA <=> Reduced electron-transferring flavoprotein + Propenoyl-CoA (R04432, EC 1.3.8.1). Catalysed by butyryl-CoA dehydrogenase: 127868345. Alternatively: Propanoyl-CoA + Oxygen <=> Propenoyl-CoA + Hydrogen peroxide (R12356, EC 1.3.3.6). Catalysed by acyl-CoA oxidase: 127882046, 127848339, 127855383.
(2) Propenoyl-CoA <=> 3-Hydroxypropionyl-CoA. 3-Hydroxypropionyl-CoA <=> Propenoyl-CoA + H2O (R03045, EC 4.2.1.17). Catalysed by enoyl-CoA hydratase: 127863744, 127864102; enoyl-CoA hydratase / 3-hydroxyacyl-CoA dehydrogenase / 3,2-trans-enoyl-CoA isomerase: 127839426; enoyl-CoA hydratase / long-chain 3-hydroxyacyl-CoA dehydrogenase: 127861852, 127862733.
(3) 3-Hydroxypropionyl-CoA <=> 3-Hydroxypropanoate. 3-Hydroxypropanoate + CoA <=> 3-Hydroxypropionyl-CoA + H2O (R03158, EC 3.1.2.4). Catalysed by 3-hydroxyisobutyryl-CoA hydrolase: 127859972.
(4) 3-Hydroxypropanoate <=> 3-Oxopropanoate. Reaction R01608. No gene is listed for this step.
(5) 3-Oxopropanoate => Acetyl-CoA. 3-Oxopropanoate + CoA + NAD+ <=> Acetyl-CoA + CO2 + NADH + H+ (R00705, EC 1.2.1.18, 1.2.1.27). Catalysed by malonate-semialdehyde dehydrogenase (acetylating) / methylmalonate-semialdehyde dehydrogenase: 127874962. Alternatively: 3-Oxopropanoate + CoA + NADP+ <=> Acetyl-CoA + CO2 + NADPH + H+ (R00706, EC 1.2.1.18). Catalysed by malonate-semialdehyde dehydrogenase (acetylating) / methylmalonate-semialdehyde dehydrogenase: 127874962.

## Further reactions
* beta-Alanine <=> 3-Oxopropanoate. beta-Alanine + 2-Oxoglutarate <=> 3-Oxopropanoate + L-Glutamate (R00908, EC 2.6.1.19). Catalysed by 4-aminobutyrate aminotransferase / (S)-3-amino-2-methylpropionate transaminase: 127868123, 127869914, 127870439.
* beta-Alanine <=> beta-Alanyl-L-lysine. ATP + L-Lysine + beta-Alanine <=> ADP + Orthophosphate + beta-Alanyl-L-lysine (R00910, EC 6.3.2.11). Catalysed by carnosine synthase: 127846254, 127847009, 127847010, 127847019, 127848476, 127831335, 127831459, 127835619, 127835874, 127835878, 127840179, 127842007.
* beta-Alanine => beta-Alanyl-L-arginine. ATP + L-Arginine + beta-Alanine <=> ADP + Orthophosphate + beta-Alanyl-L-arginine (R00912, EC 6.3.2.11). Catalysed by carnosine synthase: 127846254, 127847009, 127847010, 127847019, 127848476, 127831335, 127831459, 127835619, 127835874, 127835878, 127840179, 127842007.
* beta-Alanine => Carnosine. ATP + L-Histidine + beta-Alanine <=> ADP + Orthophosphate + Carnosine (R01164, EC 6.3.2.11). Catalysed by carnosine synthase: 127846254, 127847009, 127847010, 127847019, 127848476, 127831335, 127831459, 127835619, 127835874, 127835878, 127840179, 127842007.
* Carnosine => beta-Alanine + L-Histidine. Carnosine + H2O <=> beta-Alanine + L-Histidine (R01166, EC 3.4.13.18). Catalysed by cytosolic nonspecific dipeptidase: 127870035.
* beta-Alanine => beta-Alanyl-N(pi)-methyl-L-histidine. ATP + N(pi)-Methyl-L-histidine + beta-Alanine <=> ADP + Orthophosphate + beta-Alanyl-N(pi)-methyl-L-histidine (R03286, EC 6.3.2.11). Catalysed by carnosine synthase: 127846254, 127847009, 127847010, 127847019, 127848476, 127831335, 127831459, 127835619, 127835874, 127835878, 127840179, 127842007.
* L-Aspartate => beta-Alanine. L-Aspartate <=> beta-Alanine + CO2 (R00489, EC 4.1.1.11, 4.1.1.15). Catalysed by glutamate decarboxylase: 127859331, 127859709; sulfinoalanine decarboxylase / aspartate 1-decarboxylase: 127857521, 127859940.
* Malonyl-CoA => Acetyl-CoA. Malonyl-CoA <=> Acetyl-CoA + CO2 (R00233, EC 4.1.1.9). Catalysed by malonyl-CoA decarboxylase: 127850113, 127851105.
* Spermine => Spermidine + 3-Aminopropanal. Spermine + Oxygen + H2O <=> Spermidine + 3-Aminopropanal + Hydrogen peroxide (R09076, EC 1.5.3.16, 1.5.3.17). Catalysed by polyamine oxidase: 127878105; polyamine oxidase: 127874557.
* 3-Aminopropanal => beta-Alanine. 3-Aminopropanal + NAD+ + H2O <=> beta-Alanine + NADH + H+ (R00904, EC 1.2.1.3, 1.2.1.5). Catalysed by aldehyde dehydrogenase (NAD+): 127845412, 127853030, 127853031, 127833728, 127877051; aldehyde dehydrogenase (NAD(P)+): 127881352, 127834923; aldehyde dehydrogenase family 9 member A1: 127877684; aldehyde dehydrogenase family 7 member A1: 127880145.
* Spermidine => 1,3-Diaminopropane + 4-Aminobutyraldehyde. Spermidine + Oxygen + H2O <=> 1,3-Diaminopropane + 4-Aminobutyraldehyde + Hydrogen peroxide (R01914, EC 1.5.3.14). Catalysed by polyamine oxidase: 127878105.
* 4-Aminobutyraldehyde => 4-Aminobutanoate. 4-Aminobutyraldehyde + NAD+ + H2O <=> 4-Aminobutanoate + NADH + H+ (R02549, EC 1.2.1.3). Catalysed by aldehyde dehydrogenase (NAD+): 127845412, 127853030, 127853031, 127833728, 127877051; aldehyde dehydrogenase family 9 member A1: 127877684; aldehyde dehydrogenase family 7 member A1: 127880145.
* 1,3-Diaminopropane => 3-Aminopropanal. 1,3-Diaminopropane + Oxygen + H2O <=> 3-Aminopropanal + Ammonia + Hydrogen peroxide (R03139, EC 1.4.3.21). Catalysed by primary-amine oxidase: 127869039, 127836854.
* Spermidine => 3-Aminopropanal. Spermidine + Oxygen + H2O <=> Putrescine + 3-Aminopropanal + Hydrogen peroxide (R09077, EC 1.5.3.17). Catalysed by polyamine oxidase: 127874557.

## Modules complete in this genome
* Pyrimidine degradation, uracil => beta-alanine, thymine => 3-aminoisobutanoate (M00046)
